Peptidoglycan biosynthesis - Tepiditoga spiralis
KEGG pathway ocy00550
Organism: Tepiditoga spiralis (Prokaryotes > Bacteria > Thermotogota > Tepiditoga)
Derived from the reference map by orthology, which does not show that the pathway is active here.
Class: Metabolism > Glycan biosynthesis and metabolism

Peptidoglycan is a macromolecule made of long aminosugar strands cross-linked by short peptides. It forms the cell wall in bacteria surrounding the cytoplasmic membrane. The glycan strands are typically comprised of repeating N-acetylglucosamine (GlcNAc) and N-acetylmuramic acid (MurNAc) disaccharides. Each MurNAc is linked to a peptide of three to five amino acid residues. Disaccharide subunits are first assembled on the cytoplasmic side of the bacterial membrane on a polyisoprenoid anchor (lipid I and II). Polymerization of disaccharide subunits by transglycosylases and cross-linking of glycan strands by transpeptidases occur on the other side of the membrane. Bacterial cell wall biosynthesis inhibitors form a major class of antibiotics.

[Reactions]
  UDP-N-acetyl-alpha-D-glucosamine => UDP-N-acetyl-3-(1-carboxyvinyl)-D-glucosamine. Phosphoenolpyruvate + UDP-N-acetyl-alpha-D-glucosamine <=> UDP-N-acetyl-3-(1-carboxyvinyl)-D-glucosamine + Orthophosphate (R00660, EC 2.5.1.7). Catalysed by UDP-N-acetylglucosamine 1-carboxyvinyltransferase: murA (OSSY52_00590).
  UDP-N-acetyl-3-(1-carboxyvinyl)-D-glucosamine => UDP-N-acetylmuramate. UDP-N-acetylmuramate + NAD+ <=> UDP-N-acetyl-3-(1-carboxyvinyl)-D-glucosamine + NADH + H+ (R03191, EC 1.3.1.98). Catalysed by UDP-N-acetylmuramate dehydrogenase: murB (OSSY52_06380).
  UDP-N-acetylmuramate => UDP-N-acetylmuramoyl-L-alanine. ATP + UDP-N-acetylmuramate + L-Alanine <=> ADP + Orthophosphate + UDP-N-acetylmuramoyl-L-alanine (R03193, EC 6.3.2.8). Catalysed by UDP-N-acetylmuramate--alanine ligase: murC (OSSY52_05160).
  UDP-N-acetylmuramoyl-L-alanine => UDP-N-acetylmuramoyl-L-alanyl-D-glutamate. ATP + UDP-N-acetylmuramoyl-L-alanine + D-Glutamate <=> ADP + Orthophosphate + UDP-N-acetylmuramoyl-L-alanyl-D-glutamate (R02783, EC 6.3.2.9). Catalysed by UDP-N-acetylmuramoylalanine--D-glutamate ligase: murD (OSSY52_05130).
  UDP-N-acetylmuramoyl-L-alanyl-gamma-D-glutamyl-L-lysine + D-Alanyl-D-alanine => UDPMurNAc(oyl-L-Ala-D-gamma-Glu-L-Lys-D-Ala-D-Ala). ATP + UDP-N-acetylmuramoyl-L-alanyl-gamma-D-glutamyl-L-lysine + D-Alanyl-D-alanine <=> ADP + Orthophosphate + UDPMurNAc(oyl-L-Ala-D-gamma-Glu-L-Lys-D-Ala-D-Ala) (R04573, EC 6.3.2.10). Catalysed by UDP-N-acetylmuramoyl-tripeptide--D-alanyl-D-alanine ligase: murF (OSSY52_05110).
  UDPMurNAc(oyl-L-Ala-D-gamma-Glu-L-Lys-D-Ala-D-Ala) + di-trans,poly-cis-Undecaprenyl phosphate => MurAc(oyl-L-Ala-D-gamma-Glu-L-Lys-D-Ala-D-Ala)-diphospho-undecaprenol. UDPMurNAc(oyl-L-Ala-D-gamma-Glu-L-Lys-D-Ala-D-Ala) + di-trans,poly-cis-Undecaprenyl phosphate <=> UMP + MurAc(oyl-L-Ala-D-gamma-Glu-L-Lys-D-Ala-D-Ala)-diphospho-undecaprenol (R05629, EC 2.7.8.13). Catalysed by phospho-N-acetylmuramoyl-pentapeptide-transferase: mraY (OSSY52_05120).
  MurAc(oyl-L-Ala-D-gamma-Glu-L-Lys-D-Ala-D-Ala)-diphospho-undecaprenol => Undecaprenyl-diphospho-N-acetylmuramoyl-(N-acetylglucosamine)-L-alanyl-gamma-D-glutamyl-L-lysyl-D-alanyl-D-alanine. MurAc(oyl-L-Ala-D-gamma-Glu-L-Lys-D-Ala-D-Ala)-diphospho-undecaprenol + UDP-N-acetyl-alpha-D-glucosamine <=> Undecaprenyl-diphospho-N-acetylmuramoyl-(N-acetylglucosamine)-L-alanyl-gamma-D-glutamyl-L-lysyl-D-alanyl-D-alanine + UDP (R05662, EC 2.4.1.227). Catalysed by UDP-N-acetylglucosamine--N-acetylmuramyl-(pentapeptide) pyrophosphoryl-undecaprenol N-acetylglucosamine transferase: murG (OSSY52_05150).
  UDP-N-acetylmuramoyl-L-alanyl-D-glutamate => UDP-N-acetylmuramoyl-L-alanyl-gamma-D-glutamyl-meso-2,6-diaminopimelate. ATP + UDP-N-acetylmuramoyl-L-alanyl-D-glutamate + meso-2,6-Diaminoheptanedioate <=> ADP + Orthophosphate + UDP-N-acetylmuramoyl-L-alanyl-gamma-D-glutamyl-meso-2,6-diaminopimelate (R02788, EC 6.3.2.13). Catalysed by UDP-N-acetylmuramoyl-L-alanyl-D-glutamate--2,6-diaminopimelate ligase: murE (OSSY52_05100).
  UDP-N-acetylmuramoyl-L-alanyl-gamma-D-glutamyl-meso-2,6-diaminopimelate + D-Alanyl-D-alanine => UDP-N-acetylmuramoyl-L-alanyl-D-glutamyl-6-carboxy-L-lysyl-D-alanyl-D-alanine. ATP + UDP-N-acetylmuramoyl-L-alanyl-gamma-D-glutamyl-meso-2,6-diaminopimelate + D-Alanyl-D-alanine <=> ADP + Orthophosphate + UDP-N-acetylmuramoyl-L-alanyl-D-glutamyl-6-carboxy-L-lysyl-D-alanyl-D-alanine (R04617, EC 6.3.2.10). Catalysed by UDP-N-acetylmuramoyl-tripeptide--D-alanyl-D-alanine ligase: murF.
  UDP-N-acetylmuramoyl-L-alanyl-D-glutamyl-6-carboxy-L-lysyl-D-alanyl-D-alanine + di-trans,poly-cis-Undecaprenyl phosphate => Undecaprenyl-diphospho-N-acetylmuramoyl-L-alanyl-D-glutamyl-meso-2,6-diaminopimeloyl-D-alanyl-D-alanine. UDP-N-acetylmuramoyl-L-alanyl-D-glutamyl-6-carboxy-L-lysyl-D-alanyl-D-alanine + di-trans,poly-cis-Undecaprenyl phosphate <=> UMP + Undecaprenyl-diphospho-N-acetylmuramoyl-L-alanyl-D-glutamyl-meso-2,6-diaminopimeloyl-D-alanyl-D-alanine (R05630, EC 2.7.8.13). Catalysed by phospho-N-acetylmuramoyl-pentapeptide-transferase: mraY.
  Undecaprenyl-diphospho-N-acetylmuramoyl-L-alanyl-D-glutamyl-meso-2,6-diaminopimeloyl-D-alanyl-D-alanine => Undecaprenyl-diphospho-N-acetylmuramoyl-(N-acetylglucosamine)-L-alanyl-D-glutamyl-meso-2,6-diaminopimeloyl-D-alanyl-D-alanine. Undecaprenyl-diphospho-N-acetylmuramoyl-L-alanyl-D-glutamyl-meso-2,6-diaminopimeloyl-D-alanyl-D-alanine + UDP-N-acetyl-alpha-D-glucosamine <=> Undecaprenyl-diphospho-N-acetylmuramoyl-(N-acetylglucosamine)-L-alanyl-D-glutamyl-meso-2,6-diaminopimeloyl-D-alanyl-D-alanine + UDP (R05032, EC 2.4.1.227). Catalysed by UDP-N-acetylglucosamine--N-acetylmuramyl-(pentapeptide) pyrophosphoryl-undecaprenol N-acetylglucosamine transferase: murG.
  UDP-N-acetyl-3-(1-carboxyvinyl)-D-glucosamine => UDP-N-acetylmuramate. UDP-N-acetylmuramate + NADP+ <=> UDP-N-acetyl-3-(1-carboxyvinyl)-D-glucosamine + NADPH + H+ (R03192, EC 1.3.1.98). Catalysed by UDP-N-acetylmuramate dehydrogenase: murB.
  D-Alanine <=> D-Alanyl-D-alanine. ATP + 2 D-Alanine <=> ADP + Orthophosphate + D-Alanyl-D-alanine (R01150, EC 6.3.2.4). Catalysed by D-alanine-D-alanine ligase: ddl (OSSY52_11680).
  trans,trans-Farnesyl diphosphate => di-trans,poly-cis-Undecaprenyl diphosphate. trans,trans-Farnesyl diphosphate + 8 Isopentenyl diphosphate <=> di-trans,poly-cis-Undecaprenyl diphosphate + 8 Diphosphate (R06447, EC 2.5.1.31). Catalysed by undecaprenyl diphosphate synthase: uppS (OSSY52_07900).
  di-trans,poly-cis-Undecaprenyl diphosphate => di-trans,poly-cis-Undecaprenyl phosphate. di-trans,poly-cis-Undecaprenyl diphosphate + H2O <=> di-trans,poly-cis-Undecaprenyl phosphate + Orthophosphate (R05627, EC 3.6.1.27). Catalysed by undecaprenyl-diphosphatase: uppP (OSSY52_11970).

[Other genes on the map]
  OSSY52_10200: penicillin-binding protein [K05366; EC 2.4.99.28, 3.4.16.4]
  OSSY52_05140: cell division protein FtsW [K03588; EC 2.4.99.28]
  OSSY52_14100: rod shape-determining protein RodA [K05837; EC 2.4.99.28]
  OSSY52_20100: penicillin-binding protein 2 [K05515; EC 3.4.16.4]
  OSSY52_20460: penicillin-binding protein 2 [K03587; EC 3.4.16.4]
  OSSY52_15530: D-alanyl-D-alanine carboxypeptidase [K07259; EC 3.4.16.4, 3.4.21.-]

[Compounds on the reference map, across all species]
UDP-N-acetyl-alpha-D-glucosamine; D-Alanine; trans,trans-Farnesyl diphosphate; UDP-N-acetylmuramoyl-L-alanyl-D-glutamate; D-Alanyl-D-alanine; UDP-N-acetylmuramate; UDP-N-acetylmuramoyl-L-alanine; di-trans,poly-cis-Undecaprenyl diphosphate; UDP-N-acetyl-3-(1-carboxyvinyl)-D-glucosamine; UDPMurNAc(oyl-L-Ala-D-gamma-Glu-L-Lys-D-Ala-D-Ala); MurAc(oyl-L-Ala-D-gamma-Glu-L-Lys-D-Ala-D-Ala)-diphospho-undecaprenol; UDP-N-acetylmuramoyl-L-alanyl-gamma-D-glutamyl-meso-2,6-diaminopimelate; UDP-N-acetylmuramoyl-L-alanyl-D-glutamyl-6-carboxy-L-lysyl-D-alanyl-D-alanine; UDP-N-acetylmuramoyl-L-alanyl-gamma-D-glutamyl-L-lysine; Undecaprenyl-diphospho-N-acetylmuramoyl-(N-acetylglucosamine)-L-alanyl-gamma-D-glutamyl-L-lysyl-D-alanyl-D-alanine; Undecaprenyl-diphospho-N-acetylmuramoyl-(N-acetylglucosamine)-L-alanyl-D-isoglutaminyl-L-lysyl-D-alanyl-D-alanine; Undecaprenyl-diphospho-N-acetylmuramoyl-(N-acetylglucosamine)-L-alanyl-D-isoglutaminyl-L-lysyl-(glycyl)5-D-alanyl-D-alanine; Crosslinked peptidoglycan; Undecaprenyl-diphospho-N-acetylmuramoyl-L-alanyl-D-glutamyl-meso-2,6-diaminopimeloyl-D-alanyl-D-alanine; Undecaprenyl-diphospho-N-acetylmuramoyl-(N-acetylglucosamine)-L-alanyl-D-glutamyl-meso-2,6-diaminopimeloyl-D-alanyl-D-alanine; Undecaprenyl-diphospho-N-acetylmuramoyl-(N-acetylglucosamine)-L-alanyl-D-isoglutaminyl-L-lysyl-(glycyl)-D-alanyl-D-alanine; Undecaprenyl-diphospho-N-acetylmuramoyl-(N-acetylglucosamine)-L-alanyl-D-isoglutaminyl-L-lysyl-(glycyl)3-D-alanyl-D-alanine; Undecaprenyl-diphospho-N-acetylmuramoyl-(N-acetylglucosamine)-L-alanyl-gamma-D-glutamyl-L-lysyl-(L-alanyl-L-alanyl)-D-alanyl-D-alanine; Undecaprenyl-diphospho-N-acetylmuramoyl-(N-acetylglucosamine)-L-alanyl-gamma-D-glutamyl-L-lysyl-(L-alanyl)-D-alanyl-D-alanine; di-trans,poly-cis-Undecaprenyl phosphate; di-trans,poly-cis-Undecaprenol; UDP-N-acetyl-alpha-D-muramoyl-L-alanyl-L-glutamate

[Related pathways]
  D-Amino acid metabolism; Amino sugar and nucleotide sugar metabolism; Terpenoid backbone biosynthesis
